Tetrahydrofolate biosynthesis II

Organism: Setaria viridis
Source: Plant Reactome R-SVI-1119523; GO: tetrahydrofolate biosynthetic process (GO:0046654)

Inferred computationally, by protein orthology, from the curated rice pathway; names of forms and residue numbers follow that pathway's proteins.

Part of: Cofactor biosyntheses

Steps, following the curated links (steps without a link are placed after those that make their inputs):

Step 1: dihydroneopterin aldolase
Reaction: dihydroneopterin => glycolaldehyde + 6-hydroxymethyl-dihydropterin
Location: cytosol
Enzyme or catalyst: dihydroneopterin aldolase, dihydroneopterin aldolase activity (EC 4.1.2.25)
Where:
  dihydroneopterin = 7,8-dihydroneopterin
  dihydroneopterin aldolase = any of LOC117861230, LOC117845419
Next: step 2

Step 2: 2-amino-4-hydroxy-6-hydroxymethyldihydropteridine pyrophosphokinase
Reaction: 6-hydroxymethyl-dihydropterin + ATP => 2-amino-4-hydroxy-6-hydroxymethyl-7,8-dihydropteridine diphosphate + AMP
Location: cytosol
Enzyme or catalyst: 2-amino-4-hydroxy-6-hydroxymethyldihydropteridine diphosphokinase, 2-amino-4-hydroxy-6-hydroxymethyldihydropteridine diphosphokinase activity (EC 2.7.6.3)
Where:
  2-amino-4-hydroxy-6-hydroxymethyl-7,8-dihydropteridine diphosphate = (2-amino-4-hydroxy-7,8-dihydropteridin-6-yl)methyl trihydrogen diphosphate
  2-amino-4-hydroxy-6-hydroxymethyldihydropteridine diphosphokinase = any of Homologues of folic acid synthesis protein (LOC_OS07G42632.1), SEVIR_9G438400v2
  Homologues of folic acid synthesis protein (LOC_OS07G42632.1) = any of SEVIR_2G401900v2, LOC117833469, LOC117856136
Next: step 3

Step 3: Dihydropteroate synthase
Reaction: ABENZ + 2-amino-4-hydroxy-6-hydroxymethyl-7,8-dihydropteridine diphosphate => 7,8-dihydropteroate + PPi
Location: cytosol
Enzyme or catalyst: dihydropteroate synthase, dihydropteroate synthase activity (EC 2.5.1.15)
Where:
  ABENZ = 4-aminobenzoic acid
  7,8-dihydropteroate = 7,8-dihydropteroic acid
  dihydropteroate synthase = any of Homologues of folic acid synthesis protein (LOC_OS07G42632.1), LOC117839661

Step 4: dihydrofolate reductase
Reaction: DHF + NADPH + H+ => NADP+ + THF
Location: cytosol
Enzyme or catalyst: Homologues of bifunctional dihydrofolate reductase-thymidylate synthase (LOC_OS11G29390.1), dihydrofolate reductase activity (EC 1.5.1.3)
Where:
  DHF = dihydrofolate(2-)
  THF = (6S)-5,6,7,8-tetrahydrofolate(2-)
  Homologues of bifunctional dihydrofolate reductase-thymidylate synthase (LOC_OS11G29390.1) = any of LOC117833345, LOC117844780
Next: step 6, step 5
Leads on, in another pathway, to: Glycine hydroxymethyltransferase (in Glycine biosynthesis I); Glycine hydroxymethyltransferase II (in Folate polyglutamylation I)

Step 5: tetrahydrofolate synthase
Reaction: ATP + L-Glu + THF => ADP + Pi + THF-L-glutamate
Location: cytosol
Enzyme or catalyst: tetrahydrofolate synthase, tetrahydrofolylpolyglutamate synthase activity (EC 6.3.2.17)
Where:
  L-Glu = L-glutamate(1-)
  THF-L-glutamate = 5,6,7,8-tetrahydrofolyl-L-glutamic acid
  tetrahydrofolate synthase = any of LOC117838396, LOC117840612, LOC117837334

Step 6: folylpolyglutamate synthetase
Reaction: ATP + a tetrahydrofolate polyglutamate + L-Glu => ADP + Pi + a tetrahydrofolate polyglutamate
Location: cytosol
Enzyme or catalyst: tetrahydrofolate synthase, tetrahydrofolylpolyglutamate synthase activity (EC 6.3.2.17)
Follows, from another pathway: Glycine hydroxymethyltransferase (in Glycine biosynthesis I)

Step 7: an N10-formyl-tetrahydrofolate+ADP+phosphate->a tetrahydrofolate polyglutamate+ATP+formate
Reaction: an N10-formyl-tetrahydrofolate + ADP + Pi => a tetrahydrofolate polyglutamate + ATP + HCOOH
Location: cytosol
Enzyme or catalyst: LOC117844715
Where:
  HCOOH = formate

Genes (13): LOC117833345, LOC117833469, LOC117837334, LOC117838396, LOC117839661, LOC117840612, LOC117844715, LOC117844780, LOC117845419, LOC117856136, LOC117861230, SEVIR_2G401900v2, SEVIR_9G438400v2